Organism: Phyllostachys edulis
Source: MapMan bin assignment (PLAZA 5.0)

Channel component (13):
PH02Gene01546, PH02Gene09441, PH02Gene01537, PH02Gene11091, PH02Gene19163, PH02Gene47853, PH02Gene22103, PH02Gene08780, PH02Gene27735, PH02Gene17547, PH02Gene04465, PH02Gene03720, PH02Gene19532

Regulator component MICU (4):
PH02Gene06638, PH02Gene24463, PH02Gene31308, PH02Gene36690

MapMan bin: Solute transport > channels > MCU calcium uniporter complex
Identifier: 24.3.15
Parent bin: Solute transport > channels
Child terms with annotated genes: Solute transport > channels > MCU calcium uniporter complex > channel component MCU (13); Solute transport > channels > MCU calcium uniporter complex > regulator component MICU (4)
